Riboflavin metabolism - Chryseobacterium manosquense
KEGG pathway cmaq00740
Organism: Chryseobacterium manosquense (Prokaryotes > Bacteria > Bacteroidota > Chryseobacterium)
Genes are placed on KEGG's reference pathway by orthology. The organism may not use every step.
Only part of this genome's gene assignments is listed here.
Class: Metabolism > Metabolism of cofactors and vitamins

## Reactions
* GTP => 2,5-Diamino-6-(5-phospho-D-ribosylamino)pyrimidin-4(3H)-one. GTP + 4 H2O <=> Formate + 2,5-Diamino-6-(5-phospho-D-ribosylamino)pyrimidin-4(3H)-one + 2 Orthophosphate (R00425, EC 3.5.4.25). Catalysed by GTP cyclohydrolase II: ribA (H0S70_12405); 3,4-dihydroxy 2-butanone 4-phosphate synthase / GTP cyclohydrolase II: ribB (H0S70_13105).
* 2,5-Diamino-6-(5-phospho-D-ribosylamino)pyrimidin-4(3H)-one => 5-Amino-6-(5'-phosphoribosylamino)uracil. 2,5-Diamino-6-(5-phospho-D-ribosylamino)pyrimidin-4(3H)-one + H2O <=> 5-Amino-6-(5'-phosphoribosylamino)uracil + Ammonia (R03459, EC 3.5.4.26). Catalysed by diaminohydroxyphosphoribosylaminopyrimidine deaminase / 5-amino-6-(5-phosphoribosylamino)uracil reductase: ribD (H0S70_05915).
* 5-Amino-6-(5'-phosphoribosylamino)uracil => 5-Amino-6-(5'-phospho-D-ribitylamino)uracil. 5-Amino-6-(5'-phospho-D-ribitylamino)uracil + NADP+ <=> 5-Amino-6-(5'-phosphoribosylamino)uracil + NADPH + H+ (R03458, EC 1.1.1.193). Catalysed by diaminohydroxyphosphoribosylaminopyrimidine deaminase / 5-amino-6-(5-phosphoribosylamino)uracil reductase: ribD.
* D-Ribulose 5-phosphate => L-3,4-Dihydroxybutan-2-one 4-phosphate. D-Ribulose 5-phosphate <=> L-3,4-Dihydroxybutan-2-one 4-phosphate + Formate (R07281, EC 4.1.99.12). Catalysed by 3,4-dihydroxy 2-butanone 4-phosphate synthase / GTP cyclohydrolase II: ribB.
* Riboflavin => FMN. ATP + Riboflavin <=> ADP + FMN (R00549, EC 2.7.1.26). Catalysed by riboflavin kinase / FMN adenylyltransferase: H0S70_03450.
* FMN => FAD. ATP + FMN <=> Diphosphate + FAD (R00161, EC 2.7.7.2). Catalysed by riboflavin kinase / FMN adenylyltransferase: H0S70_03450.
